L-methionine biosynthesis via salvage pathway in Caballeronia catudaia

Class: Amino-acid biosynthesis. Proteins placed by automatic annotation (unreviewed entries).

Other members. Genes: AWB75_01972 (A0A158ABC1)
